Ligases: forming carbon-oxygen bonds (EC 6.1) in the metabolic network seed_Seed224308_1 of Bacillus subtilis (strain 168)

- D-alanine-poly(phosphoribitol) ligase (rxn10191): 45 D-alanine + 45 ATP + Prenol-45n teichoic acid => 45 diphosphate + Prenol-45n teichoic acid-alanine substituted + 45 AMP [cytoplasm]. Genes: peg.3855 and peg.3856 and peg.3857 and peg.3858. EC 6.1.1.13
- L-glutamate:tRNA(Glu) ligase (AMP-forming) (rxn06937): ATP + L-glutamate + a tRNAglu => diphosphate + AMP + L-Glutamyl-tRNA-Glu [cytoplasm]. Genes: peg.92. EC 6.1.1.17, 6.1.1.24
